Purine biosynthesis in Pyrobaculum aerophilum IM2

Genome GCF_000007225.1 (Crenarchaeota); 15 of 20 orthologous groups present.

- PurF, Glutamine phosphoribosylpyrophosphate amidotransferase (COG0034; EC 2.4.2.14): PAE_RS00665 (WP_011007108.1, 378 aa), PAE_RS00700 (WP_011007115.1, 420 aa)
- PurD, Phosphoribosylamine-glycine ligase (COG0151; EC 6.3.4.13): PAE_RS00660 (WP_011007107.1, 480 aa)
- PurN, Folate-dependent phosphoribosylglycinamide formyltransferase (COG0299; EC 2.1.2.2): PAE_RS00670 (WP_011007109.1, 274 aa)
- PurL1, Phosphoribosylformylglycinamidine (FGAM) synthase, synthetase domain (COG0046; EC 6.3.5.3): PAE_RS00695 (WP_011007114.1, 697 aa)
- PurL2, Phosphoribosylformylglycinamidine (FGAM) synthase, glutamine amidotransferase domain (COG0047; EC 6.3.5.3): PAE_RS00685 (WP_011007112.1, 212 aa)
- PurS, Phosphoribosylformylglycinamidine (FGAM) synthase, PurS subunit (COG1828; EC 6.3.5.3): PAE_RS00690 (WP_011007113.1, 84 aa)
- PurM, Phosphoribosylaminoimidazole (AIR) synthetase (COG0150; EC 6.3.3.1): PAE_RS00680 (WP_011007111.1, 310 aa)
- PurK, Phosphoribosylaminoimidazole carboxylase (NCAIR synthetase) (COG0026; EC 6.3.4.18): PAE_RS00715 (WP_226976149.1, 366 aa)
- PurE, Phosphoribosylcarboxyaminoimidazole (NCAIR) mutase (COG0041; EC 5.4.99.18): PAE_RS00755 (WP_011007130.1, 162 aa)
- PurC, Phosphoribosylaminoimidazole-succinocarboxamide (SAICAR) synthase (COG0152; EC 6.3.2.6): PAE_RS00655 (WP_011007106.1, 234 aa)
- PurB, Adenylosuccinate lyase (COG0015; EC 4.3.2.2): PAE_RS03190 (WP_011007640.1, 403 aa)
- PurP, Phosphoribosylaminoimidazolecarboxamide-formate ligase (FAICAR synthetase) (COG1759; EC 6.3.4.23): PAE_RS01790 (WP_011007361.1, 346 aa), PAE_RS01805 (WP_128621402.1, 335 aa)
- PurA, Adenylosuccinate synthase (COG0104; EC 6.3.4.4): PAE_RS03200 (WP_011007642.1, 333 aa)
- GuaA1, GMP synthase, glutamine amidotransferase domain (COG0518; EC 6.3.5.2): PAE_RS11525 (WP_011009338.1, 505 aa)
- GuaA2, GMP synthase, PP-ATPase domain/subunit (COG0519; EC 6.3.5.2): PAE_RS11525 (WP_011009338.1, 505 aa)
Not found in this genome: PurT (COG0027), PurU (COG0788), PurH (COG0138), PurO (COG3363), GuaB (COG0516)
